Organism: Haloferax mucosum ATCC BAA-1512. Proteins placed by automatic annotation (unreviewed entries).

Sub-pathway: menaquinol from 1,4-dihydroxy-2-naphthoate
Step 1 of 2: 1,4-dihydroxy-2-naphthoate polyprenyltransferase (EC 2.5.1.74). Genes: menA (C440_01360, M0ISG4)
  an all-trans-polyprenyl diphosphate + 1,4-dihydroxy-2-naphthoate + H(+) = a 2-demethylmenaquinol + CO2 + diphosphate [RHEA:26478]

Not placed at a step:
Member: o-succinylbenzoate synthase (EC 4.2.1.113). Genes: menC (C440_01365, M0IT39)
  (1R,6R)-6-hydroxy-2-succinyl-cyclohexa-2,4-diene-1-carboxylate = 2-succinylbenzoate + H2O [RHEA:10196]
Member: o-succinylbenzoate--CoA ligase (EC 6.2.1.26). Genes: menE (C440_12774, M0I5E3)
  2-succinylbenzoate + ATP + CoA = 2-succinylbenzoyl-CoA + AMP + diphosphate [RHEA:17009]
Member: 2-succinyl-5-enolpyruvyl-6-hydroxy-3-cyclohexene-1-carboxylic-acid synthase (EC 2.2.1.9). Genes: menD (C440_01330, M0IQ43)
  isochorismate + 2-oxoglutarate + H(+) = 5-enolpyruvoyl-6-hydroxy-2-succinyl-cyclohex-3-ene-1-carboxylate + CO2 [RHEA:25593]
Member: 1,4-dihydroxy-2-naphthoyl-CoA synthase (EC 4.1.3.36). Genes: menB (C440_01345, M0IU02)
  2-succinylbenzoyl-CoA + H(+) = 1,4-dihydroxy-2-naphthoyl-CoA + H2O [RHEA:26562]

Pathway: menaquinone biosynthesis (quinol/quinone metabolism) in Haloferax mucosum ATCC BAA-1512.
